Organism: Pan paniscus
Source: Rat Genome Database Pathway Ontology annotations
Evidence codes: ISO sequence orthology

Genes annotated directly: ISO from SMPDB (8):
- ALDH6A1 (aldehyde dehydrogenase 6 family member A1)
- DPYD (dihydropyrimidine dehydrogenase)
- CNDP1 (carnosine dipeptidase 1)
- ALDH2 (aldehyde dehydrogenase 2 family member)
- GAD1 (glutamate decarboxylase 1)
- UPB1 (beta-ureidopropionase 1)
- DPYS (dihydropyrimidinase)
- ABAT (4-aminobutyrate aminotransferase)

Pathway: carnosinemia pathway
An inherited condition resulting from alterations in carnosine metabolism due to defects in the enzyme carnosinase and manifested in neurological disorders.
Identifier: PW:0002565
Synonyms: aminoacyl-histidine dipeptidase deficiency pathway; carnosinase deficiency pathway; carnosinemia disease pathway
Parent terms: is a inborn error of amino acid metabolism pathway; is a inborn error of brain metabolic pathway
